Gut microbiome atlas model msp_1118: Histidine metabolism
Organism: unclassified Lachnospiraceae (metagenomic species pangenome msp_1118)
9 reactions.
The model file names no subsystems; reactions are grouped by the subsystem or pathway that their identifiers have in BiGG, VMH, KEGG or MetaCyc, so a group may be only a fragment of its pathway.

1. 1-(5-Phospho-D-ribosyl)-ATP:pyrophosphate phosphoribosyl-transferase (rxn00789), EC 2.4.2.17
   ATP + PRPP → PPi + Phosphoribosyl-ATP  (cytosol)

2. Phosphoribosyl-ATP pyrophosphohydrolase (rxn02834), EC 3.6.1.31
   H2O + Phosphoribosyl-ATP → PPi + Phosphoribosyl-AMP  (cytosol)

3. 1-(5-phospho-D-ribosyl)-AMP 1,6-hydrolase (rxn02835), EC 3.5.4.19
   H2O + Phosphoribosyl-AMP ⇌ phosphoribosylformiminoaicar-phosphate  (cytosol)

4. N-(5'-Phospho-D-ribosylformimino)-5-amino-1- (rxn03175), EC 5.3.1.16
   phosphoribosylformiminoaicar-phosphate ⇌ phosphoribulosylformimino-AICAR-phosphate  (cytosol)

5. Imidazole-glycerol-3-phosphate synthase (rxn03135), EC 2.4.2.-, 4.1.3.-, 4.3.2.10
   L-Glutamine + phosphoribulosylformimino-AICAR-phosphate → L-Glutamate + H+ + D-erythro-imidazol-glycerol-phosphate + AICAR  (cytosol)

6. 5-Formiminotetrahydrofolate:L-glutamate N-formiminotransferase (rxn01641), EC 2.1.2.5
   L-Glutamate + 5-Formiminotetrahydrofolate ⇌ Tetrahydrofolate + N-Formimino-L-glutamate  (cytosol)

7. 5-Amino-2-oxopentanoate:2-oxoglutarate aminotransferase (rxn02320), EC 2.6.1.9
   2-Oxoglutarate + L-histidinol-phosphate ⇌ L-Glutamate + imidazole acetol-phosphate  (cytosol)

8. L-Histidinol-phosphate phosphohydrolase (rxn02160), EC 3.1.3.15
   H2O + L-histidinol-phosphate → Phosphate + H+ + L-Histidinol  (cytosol)

9. Imidazole acetaldehyde:NAD+ oxidoreductase (rxn02853), EC 1.2.1.3
   H2O + NAD + Imidazole acetaldehyde → NADH + 2 H+ + 4-Imidazoleacetate  (cytosol)